D-alanine biosynthesis in Geodermatophilus telluris

Class: Amino-acid biosynthesis. Proteins placed by automatic annotation (unreviewed entries).

Sub-pathway: D-alanine from L-alanine
Step 1 of 1: alanine racemase (EC 5.1.1.1). Genes: SAMN05660690_0510 (A0A1G6ISC4)
  L-alanine = D-alanine [RHEA:20249]
